Organism: Coleophoma crateriformis. Proteins placed by automatic annotation (unreviewed entries).

Other members. Genes: BP5796_08710 (A0A3D8R8D5), BP5796_03944 (A0A3D8SGZ2), BP5796_04066 (A0A3D8SHU5)

Pathway: protein sumoylation (protein modification) in Coleophoma crateriformis.
